L-arginine degradation VI (arginase 2 pathway)

Organism: Zea mays Ky21
Source: MaizeGDB_E2P2_Ky21 E2P2 pathway table (computationally predicted pathway/genome database)

Identifier: ARG-PRO-PWY
Pathway class: L-arginine Degradation
Linked pathways: L-proline -> L-proline degradation
Evidence in the reference record: computational

Summary (from the reference record of this pathway):
In AraCyc: The existence of this pathway in Arabidopsis is supported by literature evidence. Arabidopsis enzymes were found for each step of this pathway, suggesting its existence in this organism. However the pathway as it is presented remains to be confirmed. The computational assignment of enzymes and genes to the pathway remains to be validated. In the meantime, more information on curated enzymes from other species can be obtained by clicking on the pathway unification link to MetaCyc (see below).

Reactions in order:
1. H2O + L-arginine => urea + L-ornithine (EC 3.5.3.1; ARGINASE-RXN)
   enzyme: arginase, encoded by Zm00031ab436330
2. L-ornithine + 2-oxoglutarate => L-glutamate + L-glutamate 5-semialdehyde (EC 2.6.1.13; ORNITHINE-GLU-AMINOTRANSFERASE-RXN)
   enzyme: ornithine aminotransferase, encoded by Zm00031ab052560, Zm00031ab391340
3. L-glutamate 5-semialdehyde <=> H+ + H2O + (S)-1-pyrroline-5-carboxylate (SPONTPRO-RXN; spontaneous)
4. (S)-1-pyrroline-5-carboxylate + NAD(P)H + 2 H+ => L-proline + NAD(P)+ (EC 1.5.1.2; PYRROLINECARBREDUCT-RXN)
   enzyme: pyrroline-5-carboxylate reductase, encoded by Zm00031ab137530, Zm00031ab146140

Genes (5): Zm00031ab436330, Zm00031ab052560, Zm00031ab391340, Zm00031ab137530, Zm00031ab146140
